Glycerophospholipid metabolism in Francisella frigiditurris

Class: Membrane lipid metabolism. Proteins placed by automatic annotation (unreviewed entries).

Member: glycerol-3-phosphate dehydrogenase [NAD(P)(+)] (EC 1.1.1.94); glycerol-3-phosphate dehydrogenase (NAD(+)) (EC 1.1.1.8). Genes: gpsA (KX01_720, A0A1J0KVC3)
  sn-glycerol 3-phosphate + NAD(+) = dihydroxyacetone phosphate + NADH + H(+) [RHEA:11092]
  sn-glycerol 3-phosphate + NADP(+) = dihydroxyacetone phosphate + NADPH + H(+) [RHEA:11096]
